O-Antigen nucleotide sugar biosynthesis - Babylonia areolata (ivory shell)
KEGG pathway barl00541
Organism: Babylonia areolata (ivory shell) (Eukaryotes > Animals > other Protostomes > Mollusks)
The steps and any description are KEGG's general ones. This genome's genes are matched to them by orthology.
Only part of this genome's gene assignments is listed here.
Class: Metabolism > Glycan biosynthesis and metabolism

[Reactions]
UDP-glucose => UDP-glucuronate. UDP-glucose + H2O + 2 NAD+ <=> UDP-glucuronate + 2 NADH + 2 H+ (R00286, EC 1.1.1.22). Catalysed by UDPglucose 6-dehydrogenase: 143283647.
GDP-4-dehydro-6-deoxy-D-mannose => GDP-L-fucose. GDP-L-fucose + NADP+ <=> GDP-4-dehydro-6-deoxy-D-mannose + NADPH + H+ (R05692, EC 1.1.1.271). Catalysed by GDP-L-fucose synthase: 143282676.
D-Mannose 1-phosphate <=> GDP-mannose. GTP + D-Mannose 1-phosphate <=> Diphosphate + GDP-mannose (R00885, EC 2.7.7.13). Catalysed by mannose-1-phosphate guanylyltransferase: 143284786.
N-Acetylneuraminate => N-Acetyl-D-mannosamine. N-Acetylneuraminate <=> N-Acetyl-D-mannosamine + Pyruvate (R01811, EC 4.1.3.3). Catalysed by N-acetylneuraminate lyase: 143276976.
N-Acetyl-alpha-D-glucosamine 1-phosphate => UDP-N-acetyl-alpha-D-glucosamine. UTP + N-Acetyl-alpha-D-glucosamine 1-phosphate <=> Diphosphate + UDP-N-acetyl-alpha-D-glucosamine (R00416, EC 2.7.7.23). Catalysed by UDP-N-acetylglucosamine/UDP-N-acetylgalactosamine diphosphorylase: 143300969.
